Pathway: Peroxisome - Cyclobacterium amurskyense
KEGG pathway camu04146
Organism: Cyclobacterium amurskyense (Prokaryotes > Bacteria > Bacteroidota > Cyclobacterium)
Projected from a reference pathway through KEGG orthologs, so not all of it need apply to this organism.
Only part of this genome's gene assignments is listed here.
Class: Cellular Processes > Transport and catabolism

Peroxisomes are essential organelles that play a key role in redox signalling and lipid homeostasis. They contribute to many crucial metabolic processes such as fatty acid oxidation, biosynthesis of ether lipids and free radical detoxification. The biogenesis of peroxisomes starts with the early peroxins PEX3, PEX16 and PEX19 and proceeds via several steps. The import of membrane proteins into peroxisomes needs PEX19 for recognition, targeting and insertion via docking at PEX3. Matrix proteins in the cytosol are recognized by peroxisomal targeting signals (PTS) and transported to the docking complex at the peroxisomal membrane. Peroxisomes' deficiencies lead to severe and often fatal inherited peroxisomal disorders (PD). PDs are usually classified in two groups. The first group is disorders of peroxisome biogenesis which include Zellweger syndrome, and the second group is single peroxisomal enzyme deficiencies.

[Genes]
CA2015_0371: Isocitrate dehydrogenase [NADP] [K00031; EC 1.1.1.42]
CA2015_1794: Isocitrate dehydrogenase [NADP] [K00031; EC 1.1.1.42]
CA2015_3889: Acyl-coenzyme A oxidase 1, peroxisomal [K00232; EC 1.3.3.6]
CA2015_3434: Long-chain-fatty-acid--CoA ligase [K01897; EC 6.2.1.3]
CA2015_2067: Superoxide dismutase copper/zinc binding protein [K04565; EC 1.15.1.1]
